Protein neddylation in Spizaetus tyrannus

Class: Protein modification. Proteins placed by automatic annotation (unreviewed entries).

Other members. Genes: Uba3 (SPITYR_R01936, A0A7L0BGB6), Nae1 (SPITYR_R07043, A0A7L0C7D0)
